L-lysine degradation via saccharopine pathway in Roseovarius lutimaris

Class: Amino-acid degradation. Proteins placed by automatic annotation (unreviewed entries).

Sub-pathway: glutaryl-CoA from L-lysine
Step 6 of 6: dihydrolipoyllysine-residue succinyltransferase (EC 2.3.1.61). Genes: SAMN04487859_12537 (A0A1I5G6S2)
  N(6)-[(R)-dihydrolipoyl]-L-lysyl-[protein] + succinyl-CoA = N(6)-[(R)-S(8)-succinyldihydrolipoyl]-L-lysyl-[protein] + CoA [RHEA:15213]
